A KEGG organism pathway
Organism: Streptococcus pyogenes MGAS5005 (serotype M1) (Prokaryotes > Bacteria > Bacilli > Streptococcus)
Projected from a reference pathway through KEGG orthologs, so not all of it need apply to this organism.

## Reaction sequence 1
1. L-Serine <=> O-Acetyl-L-serine. L-Serine + Acetyl-CoA <=> O-Acetyl-L-serine + CoA (R00586, EC 2.3.1.30). Catalysed by serine O-acetyltransferase: cysE (M5005_Spy1658).
2. O-Acetyl-L-serine + Hydrogen sulfide => L-Cysteine. O-Acetyl-L-serine + Hydrogen sulfide <=> L-Cysteine + Acetate (R00897, EC 2.5.1.47). Catalysed by cysteine synthase: cysM (M5005_Spy1329).

## Reaction sequence 2 (genes listed for only part of it)
1. L-Methionine => S-Adenosyl-L-methionine. Orthophosphate + Diphosphate + S-Adenosyl-L-methionine <=> ATP + L-Methionine + H2O (R00177, EC 2.5.1.6). Catalysed by S-adenosylmethionine synthetase: metK1 (M5005_Spy0445), metK2 (M5005_Spy1108).
2. S-Adenosyl-L-methionine => S-Adenosyl-L-homocysteine. Reaction R10404. No gene is listed for this step.
3. S-Adenosyl-L-homocysteine => S-Ribosyl-L-homocysteine. S-Adenosyl-L-homocysteine + H2O <=> S-Ribosyl-L-homocysteine + Adenine (R00194, EC 3.2.2.9). Catalysed by adenosylhomocysteine nucleosidase: pfs (M5005_Spy0365).
4. S-Ribosyl-L-homocysteine => L-Homocysteine. S-Ribosyl-L-homocysteine <=> (S)-4,5-Dihydroxypentane-2,3-dione + L-Homocysteine (R01291, EC 4.4.1.21). Catalysed by S-ribosylhomocysteine lyase: luxS (M5005_Spy1349).
5. L-Homocysteine => L-Cystathionine. Reaction R10305. No gene is listed for this step.
6. L-Cystathionine <=> L-Cysteine. Reaction R01001. No gene is listed for this step.

## Further reactions
  5'-Methylthioadenosine => 5-Methylthio-D-ribose. 5'-Methylthioadenosine + H2O <=> Adenine + 5-Methylthio-D-ribose (R01401, EC 3.2.2.9). Catalysed by adenosylhomocysteine nucleosidase: pfs.
  L-Cystathionine => L-Homocysteine. L-Cystathionine + H2O <=> L-Homocysteine + Ammonia + Pyruvate (R01286, EC 4.4.1.13). Catalysed by cysteine-S-conjugate beta-lyase: metB (M5005_Spy0146).
  S-Adenosyl-L-methionine => S-Adenosyl-L-homocysteine. S-Adenosyl-L-methionine + DNA cytosine <=> S-Adenosyl-L-homocysteine + 5-Methylcytosine in DNA (R04858, EC 2.1.1.37). Catalysed by DNA (cytosine-5)-methyltransferase 1: M5005_Spy0800.
  2-Oxobutanoate <=> (S)-2-Aminobutanoate. (S)-2-Aminobutanoate + 2-Oxoglutarate <=> 2-Oxobutanoate + L-Glutamate (R10991, EC 2.6.1.42). Catalysed by branched-chain amino acid aminotransferase: bcaT (M5005_Spy0713).
  L-Cysteine <=> Pyruvate. L-Cysteine + H2O <=> Hydrogen sulfide + Pyruvate + Ammonia (R00782, EC 4.4.1.13). Catalysed by cysteine-S-conjugate beta-lyase: metB.
  Mercaptopyruvate => 3-Mercaptolactate. 3-Mercaptolactate + NAD+ <=> Mercaptopyruvate + NADH + H+ (R03104, EC 1.1.1.27). Catalysed by L-lactate dehydrogenase: ldh (M5005_Spy0873).
  L-Cystine => Thiocysteine. L-Cystine + H2O <=> Pyruvate + Ammonia + Thiocysteine (R02408, EC 4.4.1.13). Catalysed by cysteine-S-conjugate beta-lyase: metB.
  L-Serine => Dehydroalanine. L-Serine <=> Dehydroalanine + H2O (R00590, EC 4.3.1.17). Catalysed by L-serine dehydratase: sdhB (M5005_Spy1841), sdhA (M5005_Spy1842).
  O-Phospho-L-serine => L-Cysteine. O-Phospho-L-serine + Hydrogen sulfide <=> L-Cysteine + Orthophosphate (R07274, EC 2.5.1.47). Catalysed by cysteine synthase: cysM.
  L-Methionine S-oxide => L-Methionine. L-Methionine + Thioredoxin disulfide + H2O <=> L-Methionine S-oxide + Thioredoxin (R02025, EC 1.8.4.14). Catalysed by L-methionine (R)-S-oxide reductase: M5005_Spy1113.

## Compounds on the reference map, across all species
S-Adenosyl-L-methionine; S-Adenosyl-L-homocysteine; Pyruvate; L-Alanine; L-Aspartate; Glutathione; Sulfate; L-Serine; L-Methionine; Sulfite; L-Cysteine; 2-Oxobutanoate; L-Homocysteine; 5'-Methylthioadenosine; 3-Phospho-D-glycerate; L-Homoserine; Hydrogen sulfide; Methanethiol; L-Aspartate 4-semialdehyde; L-Cystine; L-Cysteate; 3-Sulfino-L-alanine; D-Cysteine; Mercaptopyruvate; O-Acetyl-L-serine; O-Phospho-L-serine; O-Acetyl-L-homoserine; O-Succinyl-L-homoserine; S-Adenosylmethioninamine; 4-Methylthio-2-oxobutanoic acid; 1-Aminocyclopropane-1-carboxylate; L-Homocystine; Thiocysteine; Dehydroalanine; L-Cystathionine; (S)-2-Aminobutanoate; L-Methionine S-oxide; 4-Phospho-L-aspartate; 5-Methylthio-D-ribose; N-Formylmethionine; 3-Phosphonooxypyruvate; S-Inosyl-L-homocysteine; S-Ribosyl-L-homocysteine; S-Methyl-5-thio-D-ribose 1-phosphate; S-Methyl-5-thio-D-ribulose 1-phosphate; Nicotianamine; Aminoacyl-L-methionine; S-Glutathionyl-L-cysteine; 3-Sulfinylpyruvate; 3-Sulfopyruvate; 3-Mercaptolactate; S-Sulfo-L-cysteine; Ethylene; 3-(Methylthio)propanoate; Sulfur dioxide; 1-Deoxy-D-xylulose 5-phosphate; HSO3-; (S)-3-Sulfolactate; (2R)-3-Sulfolactate; 1,2-Dihydroxy-5-(methylthio)pent-1-en-3-one; 2,3-Diketo-5-methylthiopentyl-1-phosphate; 2-Hydroxy-3-keto-5-methylthiopentenyl-1-phosphate; N-Acyl-L-homoserine lactone; 5'-S-Methyl-5'-thioinosine; gamma-L-Glutamyl-L-2-aminobutyrate; Ophthalmate; S-Methyl-1-thio-D-xylulose 5-phosphate

This pathway is Cysteine and methionine metabolism - Streptococcus pyogenes MGAS5005 (serotype M1).
KEGG pathway spz00270
Class: Metabolism > Amino acid metabolism

Cysteine and methionine are sulfur-containing amino acids. Cysteine is synthesized from serine through different pathways in different organism groups. In bacteria and plants, cysteine is converted from serine (via acetylserine) by transfer of hydrogen sulfide. In animals, methionine-derived homocysteine is used as sulfur source and its condensation product with serine (cystathionine) is converted to cysteine. Cysteine is metabolized to pyruvate in multiple routes. Methionine is an essential amino acid, which animals cannot synthesize. In bacteria and plants, methionine is synthesized from aspartate. S-Adenosylmethionine (SAM), synthesized from methionine and ATP, is a methyl group donor in many important transfer reactions including DNA methylation for regulation of gene expression. SAM may also be used to regenerate methionine in the methionine salvage pathway.

## Modules complete in this genome
  Cysteine biosynthesis, serine => cysteine (M00021)

## Related pathways
  Glycolysis / Gluconeogenesis; Alanine, aspartate and glutamate metabolism; Glycine, serine and threonine metabolism; Valine, leucine and isoleucine biosynthesis; Taurine and hypotaurine metabolism; Glutathione metabolism; Pyruvate metabolism; Propanoate metabolism; Pantothenate and CoA biosynthesis; Terpenoid backbone biosynthesis; Sulfur metabolism
